Organism: Xanthomonas hortorum pv. vitians. Proteins placed by automatic annotation (unreviewed entries).

Sub-pathway: UMP from uracil
Step 1 of 1: uracil phosphoribosyltransferase (EC 2.4.2.9). Genes: upp (CFBP498_27280, A0A6V7DTS0)
  UMP + diphosphate = 5-phospho-alpha-D-ribose 1-diphosphate + uracil [RHEA:13017]

Pathway: UMP biosynthesis via salvage pathway (pyrimidine metabolism) in Xanthomonas hortorum pv. vitians.
